AGORA2 Bacillus firmus DS1: Nucleotide interconversion
Organism: Bacillus firmus DS1
64 reactions and 45 genes.

1. 2,3-Cyclic UMP 3-nucleotidohydrolase (23PDE2), EC 3.1.4.16
   2,3-cyclic UMP(1-) + H2O => 3-UMP(2-) + H+  (cytosol)
   Genes: g.209412.CDS.1379 or g.209412.CDS.3640 or g.209412.CDS.803

2. 2,3-Cyclic CMP 3-nucleotidohydrolase (23PDE4), EC 3.1.4.16
   2,3-Cyclic CMP + H2O => 3-cmp + H+  (cytosol)
   Genes: g.209412.CDS.3640 or g.209412.CDS.803 or g.209412.CDS.1379

3. 2,3-Cyclic AMP 3-nucleotidohydrolase (23PDE7), EC 3.1.4.16
   2,3-Cyclic AMP + H2O => 3-AMP(2-) + H+  (cytosol)
   Genes: g.209412.CDS.803 or g.209412.CDS.3640 or g.209412.CDS.1379

4. 2,3-Cyclic GMP 3-nucleotidohydrolase (23PDE9), EC 3.1.4.16
   2,3-Cyclic GMP + H2O => 3-GMP + H+  (cytosol)
   Genes: g.209412.CDS.803 or g.209412.CDS.3640 or g.209412.CDS.1379

5. deoxycytidine kinase (ADAD), EC 2.7.1.74
   ATP + Deoxycytidine <=> ADP + dCMP + H+  (cytosol)

6. Cytidylate Kinase (dCMP) (CYTK2), EC 2.7.4.13, 2.7.4.14, 2.7.4.25
   ATP + dCMP <=> ADP + dCDP  (cytosol)
   Genes: g.209412.CDS.2156

7. Nucleoside-Diphosphate Kinase (ATP:dCDP) (NDPK7), EC 2.7.4.6
   ATP + dCDP <=> ADP + dCTP  (cytosol)
   Genes: g.209412.CDS.2550

8. Adenylate Kinase (ADK1), EC 2.7.4.3
   AMP + ATP <=> 2 ADP  (cytosol)
   Genes: g.209412.CDS.4811

9. Adenylate Cyclase (ADNCYC), EC 4.6.1.1
   ATP => 3,5-cyclic AMP(1-) + Diphosphate  (cytosol)
   Genes: g.209412.CDS.809 or g.209412.CDS.809

10. ADPribose Diphosphatase (ADPRDP), EC 3.6.1.13
   ADPribose + H2O => AMP + 2 H+ + alpha-D-Ribose 5-phosphate  (cytosol)
   Genes: g.209412.CDS.2967 or g.209412.CDS.2765

11. Adenylosuccinate Synthase (ADSS), EC 6.3.4.4
   L-aspartate + GTP + IMP => N6-(1,2-Dicarboxyethyl)-AMP + GDP + 2 H+ + phosphate  (cytosol)
   Genes: g.209412.CDS.1349

12. 3, 5-Bisphosphate Nucleotidase (BPNT), EC 3.1.3.7, 3.1.3.97
   H2O + adenosine 3,5-bismonophosphate(4-) => AMP + phosphate  (cytosol)

13. ATPcytidine 5-Phosphotransferase (CYTDK1), EC 2.7.1.213, 2.7.1.48
   ATP + Cytidine => ADP + CMP + H+  (cytosol)
   Genes: g.209412.CDS.3247

14. cytidine kinase (GTP) (CYTDK2), EC 2.7.1.213, 2.7.1.48
   Cytidine + GTP => CMP + GDP + H+  (cytosol)
   Genes: g.209412.CDS.3247

15. Cytidylate Kinase (CMP) (CYTK1), EC 2.7.4.14, 2.7.4.25
   ATP + CMP <=> ADP + CDP  (cytosol)
   Genes: g.209412.CDS.2156

16. Nucleoside-Diphosphate Kinase (ATP:CDP) (NDPK3), EC 2.7.4.6
   ATP + CDP <=> ADP + CTP  (cytosol)
   Genes: g.209412.CDS.2550

17. Ribonucleoside-Diphosphate Reductase (CDP) (RNDR3), EC 1.17.4.1
   CDP + Reduced thioredoxin => dCDP + H2O + Oxidized thioredoxin  (cytosol)
   Genes: g.209412.CDS.2273 or g.209412.CDS.2829

18. Deoxyuridine Kinase (ATP:Deoxyuridine) (DURIK1), EC 2.7.1.145, 2.7.1.21
   ATP + Deoxyuridine => ADP + dUMP + H+  (cytosol)
   Genes: g.209412.CDS.1002

19. Thymidylate Synthase (TMDS), EC 2.1.1.45
   dUMP + 5,10-Methylenetetrahydrofolate => 7,8-Dihydrofolate + dTMP  (cytosol)
   Genes: g.209412.CDS.3725

20. DTMP Kinase (DTMPK), EC 2.7.4.12, 2.7.4.13, 2.7.4.9
   ATP + dTMP => ADP + dTDP  (cytosol)
   Genes: g.209412.CDS.4779

21. Nucleoside-Diphosphate Kinase (ATP:dTDP) (NDPK4), EC 2.7.4.6
   ATP + dTDP <=> ADP + dTTP  (cytosol)
   Genes: g.209412.CDS.2550

22. ATP:dUMP Phosphotransferase (URIDK3), EC 3.2.1.18
   ATP + dUMP <=> ADP + dUDP  (cytosol)
   Genes: g.209412.CDS.1428 or g.209412.CDS.1573

23. Nucleoside-Diphosphate Kinase (ATP:dUDP) (NDPK6), EC 2.7.4.6
   ATP + dUDP <=> ADP + dUTP  (cytosol)
   Genes: g.209412.CDS.2550

24. Deoxyuridine Phosphorylase (DURIPP), EC 2.4.2.1, 2.4.2.2, 2.4.2.3, 2.4.2.4
   Deoxyuridine + phosphate <=> 2-Deoxy-D-ribose 1-phosphate + uracil  (cytosol)
   Genes: (g.209412.CDS.2997 or g.209412.CDS.1992) or g.209412.CDS.2904

25. IMP Dehydrogenase (IMPD), EC 1.1.1.205
   H2O + IMP + NAD+ => H+ + NADH + Xanthosine 5-phosphate  (cytosol)
   Genes: g.209412.CDS.5275

26. GMP Synthase (GMPS2), EC 6.3.5.2
   ATP + L-glutamine + H2O + Xanthosine 5-phosphate => AMP + L-glutamate + GMP + 2 H+ + Diphosphate  (cytosol)
   Genes: g.209412.CDS.4042

27. Guanylate Kinase (GMP:ATP) (GK1), EC 2.7.4.8
   ATP + GMP <=> ADP + GDP  (cytosol)
   Genes: g.209412.CDS.1573 or g.209412.CDS.1573

28. guanylate kinase (GMPdATP) (GK2), EC 2.7.4.8
   dATP + GMP <=> dADP + GDP  (cytosol)
   Genes: g.209412.CDS.1573

29. Nucleoside-Diphosphate Kinase (ATP:dADP) (NDPK8), EC 2.7.4.6
   ATP + dADP <=> ADP + dATP  (cytosol)
   Genes: g.209412.CDS.2550

30. ATP:AMP Phosphotransferase Ec:2.7.4.11 (r0345)
   ATP + dAMP(2-) <=> ADP + dADP  (cytosol)
   Genes: g.209412.CDS.4811

31. 5-Nucleotidase (GMP) (NTD9), EC 3.1.3.5
   GMP + H2O => Guanosine + phosphate  (cytosol)
   Genes: g.209412.CDS.1465 or g.209412.CDS.4848 or g.209412.CDS.3177 or g.209412.CDS.3597

32. Guanosine ribohydrolase (GNNUC), EC 3.2.2.1
   Guanosine + H2O => Guanine + D-ribose  (cytosol)
   Genes: g.209412.CDS.3501 or g.209412.CDS.3731

33. Guanosine Aminohydrolase (r1384), EC 3.5.4.15
   Guanosine + H2O + H+ <=> Ammonium + xanthosine  (cytosol)
   Genes: g.209412.CDS.1543

34. Purine-Nucleoside Phosphorylase (Xanthosine) (PUNP7), EC 2.4.2.-, 2.4.2.1
   phosphate + xanthosine <=> alpha-D-Ribose 1-phosphate + Xanthine  (cytosol)
   Genes: g.209412.CDS.2997 or g.209412.CDS.1992

35. Purine-Nucleoside Phosphorylase (Adenosine) (PUNP1), EC 2.4.2.1
   Adenosine + phosphate <=> Adenine + alpha-D-Ribose 1-phosphate  (cytosol)
   Genes: g.209412.CDS.2997 or g.209412.CDS.1992

36. adenine deaminase (ADD), EC 3.5.4.2
   Adenine + H2O + H+ => Hypoxanthine + Ammonium  (cytosol)
   Genes: g.209412.CDS.4896 or g.209412.CDS.4956 or g.209412.CDS.4761

37. hypoxanthine dehydrogenase (HXAND), EC 1.17.1.4
   H2O + Hypoxanthine + NAD+ => H+ + NADH + Xanthine  (cytosol)
   Genes: g.209412.CDS.4404 or g.209412.CDS.4408 or g.209412.CDS.3972

38. Xanthosine hydrolase (XTSNH), EC 3.2.2.8
   H2O + xanthosine => D-ribose + Xanthine  (cytosol)
   Genes: g.209412.CDS.3501 or g.209412.CDS.3731

39. 5-Nucleotidase (XMP) (NTD10), EC 3.1.3.5
   H2O + Xanthosine 5-phosphate => phosphate + xanthosine  (cytosol)
   Genes: g.209412.CDS.1465 or g.209412.CDS.4848 or g.209412.CDS.3177 or g.209412.CDS.3597

40. Inosine hydrolase (INSH), EC 3.2.2.8
   H2O + Inosine => Hypoxanthine + D-ribose  (cytosol)
   Genes: g.209412.CDS.3731 or g.209412.CDS.3501

41. Nucleoside-Diphosphate Kinase (ATP:GDP) (NDPK1), EC 2.7.4.6
   ATP + GDP <=> ADP + GTP  (cytosol)
   Genes: g.209412.CDS.2550

42. Nucleoside-Diphosphate Kinase (ATP:UDP) (NDPK2), EC 2.7.4.6
   ATP + UDP <=> ADP + UTP  (cytosol)
   Genes: g.209412.CDS.2550

43. CTP Synthase (NH3) (CTPS1), EC 6.3.4.2
   ATP + Ammonium + UTP => ADP + CTP + 2 H+ + phosphate  (cytosol)
   Genes: g.209412.CDS.1297 or g.209412.CDS.2657

44. UTPcytidine 5-phosphotransferase (CYTDK4), EC 2.7.1.48
   Cytidine + UTP => CMP + H+ + UDP  (cytosol)
   Genes: g.209412.CDS.3247

45. 5-Nucleotidase (AMP) (NTD7), EC 3.1.3.5
   AMP + H2O => Adenosine + phosphate  (cytosol)
   Genes: g.209412.CDS.3177 or g.209412.CDS.4848 or g.209412.CDS.1465 or g.209412.CDS.3597

46. Adenosine Kinase (ADNK1), EC 2.7.1.20, 2.7.1.74
   Adenosine + ATP => ADP + AMP + H+  (cytosol)
   Genes: g.209412.CDS.2166

47. Ribonucleoside-Diphosphate Reductase (ADP) (RNDR1), EC 1.17.4.1
   ADP + Reduced thioredoxin => dADP + H2O + Oxidized thioredoxin  (cytosol)
   Genes: g.209412.CDS.2273 or g.209412.CDS.2829

48. Ribonucleoside-Diphosphate Reductase (GDP) (RNDR2), EC 1.17.4.1
   GDP + Reduced thioredoxin => dGDP + H2O + Oxidized thioredoxin  (cytosol)
   Genes: g.209412.CDS.2273 or g.209412.CDS.2829

49. Deoxyguanylate Kinase (dGMP:ATP) (DGK1), EC 2.7.4.12, 2.7.4.13, 2.7.4.8
   ATP + dGMP <=> ADP + dGDP  (cytosol)
   Genes: g.209412.CDS.1573 or g.209412.CDS.1573

50. Nucleoside-Diphosphate Kinase (ATP:dGDP) (NDPK5), EC 2.7.4.6
   ATP + dGDP <=> ADP + dGTP  (cytosol)
   Genes: g.209412.CDS.2550

51. Nucleoside triphosphate tripolyhydrolase (NTPTP1), EC 3.1.5.1
   dGTP + H2O => Deoxyguanosine + triphosphate(5-)  (cytosol)
   Genes: g.209412.CDS.1133

52. ATP:Deoxyguanosine 5-Phosphotransferase (r0456), EC 2.7.1.113
   ATP + Deoxyguanosine => ADP + dGMP + H+  (cytosol)
   Genes: ((g.209412.CDS.5115 or g.209412.CDS.5244) and (g.209412.CDS.5244 or g.209412.CDS.5115)) or (g.209412.CDS.5115 or g.209412.CDS.5244)

53. 5-Nucleotidase (dGMP) (NTD8), EC 3.1.3.5, 3.1.3.89
   dGMP + H2O => Deoxyguanosine + phosphate  (cytosol)
   Genes: g.209412.CDS.3597 or g.209412.CDS.4848 or g.209412.CDS.1465 or g.209412.CDS.3177

54. adenylate kinase (Inorganic triphosphate) (ADK2), EC 2.7.4.3
   AMP + triphosphate(5-) <=> ADP + Diphosphate  (cytosol)
   Genes: g.209412.CDS.4811

55. Ribonucleoside-Diphosphate Reductase (UDP) (RNDR4), EC 1.17.4.1
   Reduced thioredoxin + UDP => dUDP + H2O + Oxidized thioredoxin  (cytosol)
   Genes: g.209412.CDS.2273 or g.209412.CDS.2829

56. Sulfate Adenylyltransferase (SADT), EC 2.7.7.4
   ATP + H+ + sulfate => 5-adenylyl sulfate(2-) + Diphosphate  (cytosol)
   Genes: g.209412.CDS.2544

57. Adenylyl-Sulfate Kinase (ADSK), EC 2.7.1.25
   5-adenylyl sulfate(2-) + ATP => ADP + H+ + Phosphoadenosine phosphosulfate  (cytosol)
   Genes: g.209412.CDS.2846

58. Thymidine Kinase (ATP:Thymidine) (TMDK1), EC 2.7.1.145, 2.7.1.21
   ATP + Thymidine => ADP + dTMP + H+  (cytosol)
   Genes: g.209412.CDS.1002

59. UMP Kinase (UMPK), EC 2.7.4.14, 2.7.4.22, 2.7.4.4
   ATP + UMP <=> ADP + UDP  (cytosol)
   Genes: g.209412.CDS.1428 or g.209412.CDS.4811 or g.209412.CDS.1573

60. ITPcytidine 5-phosphotransferase (CYTDK3), EC 2.7.4.14
   Cytidine + ITP(3-) => CMP + H+ + IDP(3-)  (cytosol)
   Genes: g.209412.CDS.2156

61. Nucleoside-Diphosphate Kinase (ATP:IDP) (NDPK9), EC 2.7.4.6
   ATP + IDP(3-) <=> ADP + ITP(3-)  (cytosol)
   Genes: g.209412.CDS.2550

62. Deoxyadenosine Deaminase (DADA), EC 3.5.4.4
   2-deoxyadenosine + H2O + H+ => Deoxyinosine + Ammonium  (cytosol)
   Genes: g.209412.CDS.3460

63. Deoxyadenosine Kinase (DADNK), EC 2.7.1.145, 2.7.1.74, 2.7.1.76
   ATP + 2-deoxyadenosine => ADP + dAMP(2-) + H+  (cytosol)
   Genes: (g.209412.CDS.5244 or g.209412.CDS.5115) and (g.209412.CDS.5115 or g.209412.CDS.5244)

64. 5-Nucleotidase (dAMP) (NTD6), EC 3.1.3.5, 3.1.3.89
   dAMP(2-) + H2O => 2-deoxyadenosine + phosphate  (cytosol)
   Genes: g.209412.CDS.3597 or g.209412.CDS.1465 or g.209412.CDS.4848 or g.209412.CDS.3177